Pyruvate fermentation to lactate in Bimuria novae-zelandiae CBS 107.79

Class: Fermentation. Proteins placed by automatic annotation (unreviewed entries).

Sub-pathway: (S)-lactate from pyruvate
Step 1 of 1: L-lactate dehydrogenase (EC 1.1.1.27). Genes: BU23DRAFT_590650 (A0A6A5V2U7)
  (S)-lactate + NAD(+) = pyruvate + NADH + H(+) [RHEA:23444]
